ATP-dependent chromatin remodeling - Mustela putorius furo (domestic ferret)
KEGG pathway mpuf03082
Organism: Mustela putorius furo (domestic ferret) (Eukaryotes > Animals > Mammals > Carnivora)
Projected from a reference pathway through KEGG orthologs, so not all of it need apply to this organism.
Class: Genetic Information Processing > Chromosome

## Genes
* POLE3 (101684104): DNA polymerase epsilon subunit 3 [K02326; EC 2.7.7.7]
* RUVBL1 (101688590): ruvB-like 1 [K04499; EC 5.6.2.4]
* UCHL5 (101687217): ubiquitin carboxyl-terminal hydrolase isozyme L5 isoform X1 [K05610; EC 3.4.19.12]
* ACTG1 (101679540): actin, cytoplasmic 2 [K05692]
* ACTB (101686268): actin, cytoplasmic 1 [K05692]
* HDAC2 (101680954): histone deacetylase 2 isoform X2 [K06067; EC 3.5.1.98]
* HDAC1 (101681953): histone deacetylase 1 [K06067; EC 3.5.1.98]
* TRRAP (101670429): transformation/transcription domain-associated protein isoform X1 [K08874]
* YY2 (101672575): transcription factor YY2 [K09201]
* YY1 (101686184): transcriptional repressor protein YY1 [K09201]
* RBBP4 (101678604): histone-binding protein RBBP4 isoform X1 [K10752]
* 101692695: histone-binding protein RBBP4 [K10752]
* 101670332: histone H2A type 2-B [K11251]
* 101671531: histone H2A-Bbd type 2/3-like [K11251]
* 101676017: histone H2A type 1-D [K11251]
* 101679168: histone H2A type 2-C isoform X2 [K11251]
* 101679867: histone H2A type 1-A [K11251]
* 101680899: histone H2A type 2-A [K11251]
* 101681523: histone H2A.J [K11251]
* 101681550: uncharacterized protein LOC101681550 [K11251]
* 101684039: histone H2A-Bbd type 1-like [K11251]
* 101686367: histone H2A-Bbd type 1-like [K11251]
* 101687998: histone H2A type 3 [K11251]
* 101688538: histone H2A-Bbd type 1-like [K11251]
* 101692673: core histone macro-H2A.1 [K11251]
* 101693075: core histone macro-H2A.2 [K11251]
* 101693436: histone H2AX [K11251]
* 106004561: probable histone H2AXa [K11251]
* 106005408: histone H2A.Z [K11251]
* KAT5 (101678128): histone acetyltransferase KAT5 isoform X1 [K11304; EC 2.3.1.48]
* ING3 (101693341): inhibitor of growth protein 3 isoform X1 [K11319]
* EP400 (101670939): E1A-binding protein p400 [K11320; EC 5.6.2.-]
* BRD8 (101680641): bromodomain-containing protein 8 isoform X2 [K11321]
* EPC1 (101672993): enhancer of polycomb homolog 1 isoform X3 [K11322]
* EPC2 (101684349): enhancer of polycomb homolog 2 isoform X1 [K11322]
* DMAP1 (101681654): DNA methyltransferase 1-associated protein 1 [K11324]
* RUVBL2 (101685463): ruvB-like 2 isoform X1 [K11338; EC 5.6.2.3]
* MORF4L1 (101673715): mortality factor 4-like protein 1 [K11339]
* ACTL6A (101686286): actin-like protein 6A [K11340]
* YEATS4 (101688460): YEATS domain-containing protein 4 [K11341]
* MORF4L2 (101674517): mortality factor 4-like protein 2 [K11342]
* 101682499: LOW QUALITY PROTEIN: mortality factor 4-like protein 2 [K11342]
* MRGBP (101688584): MRG/MORF4L-binding protein [K11343]
* MEAF6 (101670672): chromatin modification-related protein MEAF6 isoform X1 [K11344]
* MBD3 (101690087): methyl-CpG-binding domain protein 3 isoform X1 [K11591]
* CHD3 (101669941): chromodomain-helicase-DNA-binding protein 3 isoform X1 [K11642; EC 5.6.2.-]
* CHD4 (101691636): chromodomain-helicase-DNA-binding protein 4 isoform X3 [K11643; EC 5.6.2.-]
* SMARCA4 (101671800): transcription activator BRG1 isoform X3 [K11647; EC 5.6.2.-]
* SMARCA2 (101686324): probable global transcription activator SNF2L2 [K11647; EC 5.6.2.-]
* SMARCB1 (101688029): SWI/SNF-related matrix-associated actin-dependent regulator of chromatin subfamily B member 1 isoform X1 [K11648]
* SMARCC1 (101681367): SWI/SNF complex subunit SMARCC1 isoform X1 [K11649]
* SMARCC2 (101682568): SWI/SNF complex subunit SMARCC2 isoform X1 [K11649]
* SMARCD2 (101672690): SWI/SNF-related matrix-associated actin-dependent regulator of chromatin subfamily D member 2 [K11650]
* 101679034: SWI/SNF-related matrix-associated actin-dependent regulator of chromatin subfamily D member 2-like [K11650]
* SMARCD1 (101683675): SWI/SNF-related matrix-associated actin-dependent regulator of chromatin subfamily D member 1 [K11650]
* SMARCD3 (101685043): SWI/SNF-related matrix-associated actin-dependent regulator of chromatin subfamily D member 3 isoform X1 [K11650]
* SMARCE1 (101680729): SWI/SNF-related matrix-associated actin-dependent regulator of chromatin subfamily E member 1 isoform X1 [K11651]
* ACTL6B (101675439): actin-like protein 6B [K11652]
* ARID1A (101678907): LOW QUALITY PROTEIN: AT-rich interactive domain-containing protein 1A [K11653]
* ARID1B (101687963): AT-rich interactive domain-containing protein 1B isoform X1 [K11653]
* SMARCA5 (101687055): SWI/SNF-related matrix-associated actin-dependent regulator of chromatin subfamily A member 5 [K11654; EC 5.6.2.-]
* BAZ1A (101675495): bromodomain adjacent to zinc finger domain protein 1A [K11655]
* CHRAC1 (106006431): LOW QUALITY PROTEIN: chromatin accessibility complex protein 1 [K11656]
* RSF1 (101693124): remodeling and spacing factor 1 isoform X1 [K11657]
* BAZ1B (101682043): tyrosine-protein kinase BAZ1B [K11658]
* RBBP7 (101678885): histone-binding protein RBBP7 [K11659]
* MTA1 (101676426): metastasis-associated protein MTA1 isoform X3 [K11660]
* MTA2 (101684590): metastasis-associated protein MTA2 [K11660]
* MTA3 (106003629): metastasis-associated protein MTA3 [K11660]
* SRCAP (101685489): helicase SRCAP isoform X2 [K11661; EC 5.6.2.-]
* ACTR6 (101671687): actin-related protein 6 [K11662]
* ZNHIT1 (101688012): zinc finger HIT domain-containing protein 1 isoform X1 [K11663]
* VPS72 (101673279): vacuolar protein sorting-associated protein 72 homolog isoform X1 [K11664]
* INO80 (101683934): DNA helicase INO80 isoform X1 [K11665; EC 5.6.2.-]
* INO80B (101676940): INO80 complex subunit B [K11666]
* INO80C (101694203): INO80 complex subunit C isoform X1 [K11667]
* INO80D (101692859): INO80 complex subunit D [K11668]
* INO80E (101678448): INO80 complex subunit E isoform X1 [K11669]
* TFPT (101677773): TCF3 fusion partner [K11670]
* NFRKB (101682638): nuclear factor related to kappa-B-binding protein isoform X1 [K11671]
* ACTR5 (101687761): actin-related protein 5 [K11672]
* ACTR8 (101670760): actin-related protein 8 [K11673]
* MCRS1 (101691139): microspherule protein 1 isoform X3 [K11674]
* BRD7 (101685461): bromodomain-containing protein 7 isoform X2 [K11723]
* SMARCA1 (101683575): probable global transcription activator SNF2L1 isoform X1 [K11727; EC 5.6.2.-]
* BPTF (101684406): nucleosome-remodeling factor subunit BPTF isoform X1 [K11728]
* PBRM1 (101682320): protein polybromo-1 isoform X1 [K11757]
* ARID2 (101675960): AT-rich interactive domain-containing protein 2 [K11765]
* DPF2 (101686153): zinc finger protein ubi-d4 isoform X1 [K13196]
* BAZ2A (101694014): bromodomain adjacent to zinc finger domain protein 2A isoform X1 [K15224]
* SS18L1 (101678390): calcium-responsive transactivator isoform X2 [K15623]
* SS18 (101685450): protein SSXT isoform X1 [K15623]
* BRD9 (101677839): bromodomain-containing protein 9 isoform X1 [K22184]
* PHF10 (101675875): PHD finger protein 10 isoform X1 [K22197]
* DPF1 (101690729): zinc finger protein neuro-d4 isoform X1 [K22198]
* DPF3 (101690933): zinc finger protein DPF3 isoform X1 [K22198]
* GATAD2B (101674334): transcriptional repressor p66-beta [K23194]
* GATAD2A (101680988): transcriptional repressor p66-alpha isoform X1 [K23194]
* PHF6 (101674709): PHD finger protein 6 isoform X1 [K23310]
* BACC1 (101684360): chromatin complexes subunit BAP18 [K23406]
* BCL7C (101677088): B-cell CLL/lymphoma 7 protein family member C [K25605]
* BCL7B (101682322): B-cell CLL/lymphoma 7 protein family member B [K25605]
* BCL7A (106003326): B-cell CLL/lymphoma 7 protein family member A isoform X1 [K25605]
* BICRA (101692485): glioma tumor suppressor candidate region gene 1 protein [K25612]
* BICRAL (101681948): GLTSCR1-like protein [K25613]
* CECR2 (101692228): cat eye syndrome critical region protein 2 isoform X2 [K25830]
* BAZ2B (101690319): bromodomain adjacent to zinc finger domain protein 2B isoform X1 [K26167]
* CDK2AP1 (101690253): cyclin-dependent kinase 2-associated protein 1 [K26454]
* CDK2AP2 (101676324): cyclin-dependent kinase 2-associated protein 2 isoform X1 [K26455]
